Pathway: C5-Branched dibasic acid metabolism - Mycolicibacterium smegmatis MC2 155
KEGG pathway msg00660
Organism: Mycolicibacterium smegmatis MC2 155 (Prokaryotes > Bacteria > Actinomycetota > Mycolicibacterium)
Projected from a reference pathway through KEGG orthologs, so not all of it need apply to this organism.
Class: Metabolism > Carbohydrate metabolism

## Isoleucine biosynthesis, pyruvate => 2-oxobutanoate (module M00535, partly present)
1) Pyruvate => (R)-2-Methylmalate. Reaction R07399. No gene is listed for this step.
2) (R)-2-Methylmalate <=> 2-Methylmaleate. (R)-2-Methylmalate <=> 2-Methylmaleate + H2O (R03896, EC 4.2.1.35). Catalysed by 3-isopropylmalate/(R)-2-methylmalate dehydratase large subunit: leuC (MSMEI_2327), MSMEI_2445, MSMEI_6671; 3-isopropylmalate/(R)-2-methylmalate dehydratase small subunit: leuD (MSMEI_2328), MSMEI_2444, MSMEI_6670.
3) 2-Methylmaleate <=> D-erythro-3-Methylmalate. 2-Methylmaleate + H2O <=> D-erythro-3-Methylmalate (R03898, EC 4.2.1.35). Catalysed by 3-isopropylmalate/(R)-2-methylmalate dehydratase large subunit: leuC, MSMEI_2445, MSMEI_6671; 3-isopropylmalate/(R)-2-methylmalate dehydratase small subunit: leuD, MSMEI_2444, MSMEI_6670.
4) D-erythro-3-Methylmalate <=> 2-Oxobutanoate. 2-Oxobutanoate + CO2 + NADH + H+ <=> D-erythro-3-Methylmalate + NAD+ (R00994, EC 1.1.1.85). Catalysed by 3-isopropylmalate dehydrogenase: leuB (MSMEI_2319), MSMEI_3200.

## Further reactions
* Pyruvate => Parapyruvate. Parapyruvate <=> 2 Pyruvate (R00008, EC 4.1.3.17). Catalysed by 4-hydroxy-4-methyl-2-oxoglutarate aldolase: MSMEI_0689.
* Pyruvate => (S)-2-Acetolactate. (S)-2-Acetolactate + CO2 <=> 2 Pyruvate (R00226, EC 2.2.1.6). Catalysed by acetolactate synthase I/II/III large subunit: MSMEI_1452, ilvB (MSMEI_2312), ilvX (MSMEI_4247), MSMEI_4350; acetolactate synthase I/III small subunit: ilvH (MSMEI_2313).
* Itaconate <=> Itaconyl-CoA. ATP + Itaconate + CoA <=> ADP + Orthophosphate + Itaconyl-CoA (R02404, EC 6.2.1.5). Catalysed by succinyl-CoA synthetase alpha subunit: sucD (MSMEI_5372); succinyl-CoA synthetase beta subunit: sucC (MSMEI_5373).
* Itaconyl-CoA <=> Itaconate. Succinyl-CoA + Itaconate <=> Succinate + Itaconyl-CoA (R02407, EC 2.8.3.-). Catalysed by itaconate CoA-transferase: MSMEI_1948, MSMEI_3951, MSMEI_4710.
* (S)-2-Methylmalate <=> (3S)-Citramalyl-CoA. Succinyl-CoA + (S)-2-Methylmalate <=> Succinate + (3S)-Citramalyl-CoA (R03154, EC 2.8.3.22). Catalysed by itaconate CoA-transferase: MSMEI_1948, MSMEI_3951, MSMEI_4710.
